Pathway: Vitamin B6 metabolism - Celeribacter ethanolicus
KEGG pathway ceh00750
Organism: Celeribacter ethanolicus (Prokaryotes > Bacteria > Alphaproteobacteria > Celeribacter)
The steps and any description are KEGG's general ones. This genome's genes are matched to them by orthology.
Class: Metabolism > Metabolism of cofactors and vitamins

[Pyridoxal phosphate biosynthesis, erythrose-4P => pyridoxal-P (module M00124, partly present)]
Step 1: D-Erythrose 4-phosphate <=> 4-Phospho-D-erythronate. Reaction R01825. No gene is listed for this step.
Step 2: 4-Phospho-D-erythronate <=> 2-Oxo-3-hydroxy-4-phosphobutanoate. Reaction R04210. No gene is listed for this step.
Step 3: 2-Oxo-3-hydroxy-4-phosphobutanoate <=> O-Phospho-4-hydroxy-L-threonine. O-Phospho-4-hydroxy-L-threonine + 2-Oxoglutarate <=> 2-Oxo-3-hydroxy-4-phosphobutanoate + L-Glutamate (R05085, EC 2.6.1.52). Catalysed by phosphoserine aminotransferase: CEW89_13535.
Step 4: O-Phospho-4-hydroxy-L-threonine => 2-Amino-3-oxo-4-phosphonooxybutyrate. O-Phospho-4-hydroxy-L-threonine + NAD+ <=> 2-Amino-3-oxo-4-phosphonooxybutyrate + NADH + H+ (R05681, EC 1.1.1.262). Catalysed by 4-hydroxythreonine-4-phosphate dehydrogenase: CEW89_02805.
Step 5: 2-Amino-3-oxo-4-phosphonooxybutyrate => 3-Amino-2-oxopropyl phosphate. 2-Amino-3-oxo-4-phosphonooxybutyrate <=> 3-Amino-2-oxopropyl phosphate + CO2 (R07406, EC 1.1.1.262). Catalysed by 4-hydroxythreonine-4-phosphate dehydrogenase: CEW89_02805.
Step 6: 3-Amino-2-oxopropyl phosphate => Pyridoxine phosphate. 3-Amino-2-oxopropyl phosphate + 1-Deoxy-D-xylulose 5-phosphate <=> Pyridoxine phosphate + Orthophosphate + 2 H2O (R05838, EC 2.6.99.2). Catalysed by pyridoxine 5-phosphate synthase: CEW89_14805.
Step 7: Pyridoxine phosphate => Pyridoxal phosphate. Pyridoxine phosphate + Oxygen <=> Hydrogen peroxide + Pyridoxal phosphate (R00278, EC 1.4.3.5). Catalysed by pyridoxamine 5'-phosphate oxidase: pdxH (CEW89_01235).

[Further reactions]
* O-Phospho-4-hydroxy-L-threonine => 4-Hydroxy-L-threonine. O-Phospho-4-hydroxy-L-threonine + H2O <=> 4-Hydroxy-L-threonine + Orthophosphate (R05086, EC 4.2.3.1). Catalysed by threonine synthase: CEW89_17695.
* Pyridoxal => Pyridoxal phosphate. ATP + Pyridoxal <=> ADP + Pyridoxal phosphate (R00174, EC 2.7.1.35). Catalysed by pyridoxine kinase: CEW89_02510.
* Pyridoxine <=> Pyridoxal. Pyridoxine + Oxygen <=> Pyridoxal + Hydrogen peroxide (R01711, EC 1.1.3.12, 1.4.3.5). Catalysed by pyridoxamine 5'-phosphate oxidase: pdxH; pyridoxine 4-oxidase: CEW89_08875.
* Pyridoxine => Pyridoxine phosphate. ATP + Pyridoxine <=> ADP + Pyridoxine phosphate (R01909, EC 2.7.1.35). Catalysed by pyridoxine kinase: CEW89_02510.
* Pyridoxamine phosphate => Pyridoxal phosphate. Pyridoxamine phosphate + H2O + Oxygen <=> Pyridoxal phosphate + Ammonia + Hydrogen peroxide (R00277, EC 1.4.3.5). Catalysed by pyridoxamine 5'-phosphate oxidase: pdxH.
* Pyridoxamine <=> Pyridoxal. Pyridoxamine + H2O + Oxygen <=> Pyridoxal + Ammonia + Hydrogen peroxide (R01710, EC 1.4.3.5). Catalysed by pyridoxamine 5'-phosphate oxidase: pdxH.
* Pyridoxamine <=> Pyridoxal. Pyridoxamine + Pyruvate <=> Pyridoxal + L-Alanine (R01712, EC 2.6.1.30). Catalysed by pyridoxamine---pyruvate transaminase: CEW89_08865.
* Pyridoxamine => Pyridoxamine phosphate. ATP + Pyridoxamine <=> ADP + Pyridoxamine phosphate (R02493, EC 2.7.1.35). Catalysed by pyridoxine kinase: CEW89_02510.

[Compounds on the reference map, across all species]
Pyridoxal phosphate; L-Glutamine; D-Ribose 5-phosphate; D-Glyceraldehyde 3-phosphate; Succinate semialdehyde; Pyridoxal; Glycolaldehyde; D-Erythrose 4-phosphate; Pyridoxine; Pyridoxamine; Pyridoxine phosphate; Pyridoxamine phosphate; 4-Pyridoxate; 4-Pyridoxolactone; 2-(Acetamidomethylene)succinate; 3-Hydroxy-2-methylpyridine-5-carboxylate; 4-Phospho-D-erythronate; 2-(Hydroxymethyl)-4-oxobutanoate; 3-Hydroxy-2-methylpyridine-4,5-dicarboxylate; 2-(Hydroxymethyl)-3-(acetamidomethylene)succinate; 3-Hydroxy-4-hydroxymethyl-2-methylpyridine-5-carboxylate; 2-Methyl-3-hydroxy-5-formylpyridine-4-carboxylate; Isopyridoxal; 5-Pyridoxolactone; 2-Oxo-3-hydroxy-4-phosphobutanoate; O-Phospho-4-hydroxy-L-threonine; 4-Hydroxy-L-threonine; 2-Amino-3-oxo-4-phosphonooxybutyrate; 3-Amino-2-oxopropyl phosphate

[Related pathways]
* Glycolysis / Gluconeogenesis; Pentose phosphate pathway; Glyoxylate and dicarboxylate metabolism; Butanoate metabolism; Thiamine metabolism
